One subsystem of Hypericibacter-adhaerens (paromita98/RECONSTRUCTION-OF-GENOME-SCALE-METABOLIC-MODEL), a genome-scale metabolic model of Hypericibacter adhaerens: 3 reactions and 1 gene.

reaction | equation | compartment | EC | gene rule | PMID
ATP:D-fructose 6-phosphotransferase | ATP + D-Fructose → H+ + ADP + D-fructose-6-phosphate | cytosol | 2.7.1.4 | NZ_CP042582_1_3457847_3458761 | -
ATP:D-fructose 6-phosphotransferase | ATP + D-Fructose → H+ + ADP + 6-O-phosphonato-beta-D-fructofuranose | cytosol | 2.7.1.4 | NZ_CP042582_1_3457847_3458761 | -
ATP:D-fructose 6-phosphotransferase | ATP + FRUCTOSE → H+ + ADP + 6-O-phosphonato-beta-D-fructofuranose | cytosol | 2.7.1.4 | NZ_CP042582_1_3457847_3458761 | -

Subsystem: sucrose degradation I (sucrose phosphotransferase)